# Propanoyl-CoA Degradation (SMP0477512, PW499080)

Organism: Bacteroides xylanisolvens SD CC 1b
Category: Metabolite Pathway / Metabolic
Propagated by homology from SMP0002069

## Summary
The degradation of propanoyl-CoA starts with propanoyl-CoA undergoing a decarboxylase reaction by reacting with hydrogen carbonate and ATP resulting in the release of a phosphate, an ADP, a hydrogen ion and an S-methylmalonyl-CoA. This compound in turn reacts through an epimerase reaction resulting in the release of a R-methylmalonyl-CoA. This compound in turn can undergo a reversible reaction through a methylmalonyl-CoA mutase resulting in the release of a succinyl-CoA. This compound can be converted back to R-methylmalonyl-CoA through a methylmalonyl-CoA mutase. Methylmalonyl-CoA can then be converted into propanoyl-CoA through a methylmalonyl CoA decarboxylase . This compound in turn reacts with a succinate through a propionyl-CoA succinate CoA transferase resulting in the release of a propanoate and a succinyl-CoA.

## Reactions among these elements
1. Succinyl-CoA <=> R-Methylmalonyl-CoA; enzyme: methylmalonyl-CoA mutase

## Proteins
Methylmalonyl-CoA mutase

## Genes in the diagram
BN890_45960, menB, BN890_36400

## Compounds and other labels in the diagram
Adenosine diphosphate; Adenosine triphosphate; Adenosylcobalamin; Carbon dioxide; Hydrogen carbonate; Hydrogen Ion; Phosphate; Propionic acid; Propionyl-CoA; R-Methylmalonyl-CoA; S-Methylmalonyl-CoA; Succinic acid; Succinyl-CoA